# Protein homeostasis > protein quality control > mitochondrial Hsp70 chaperone system

Organism: Setaria italica
Source: MapMan bin assignment (PLAZA 5.0)

Protein homeostasis > protein quality control > mitochondrial Hsp70 chaperone system > chaperone (mtHsc70) (3):
Seita.2G218100 Seita.2G255900 Seita.9G191200

Protein homeostasis > protein quality control > mitochondrial Hsp70 chaperone system > co-chaperone (Hsp40) (3):
- Seita.4G013000
- Seita.4G088100
- Seita.7G289900

Protein homeostasis > protein quality control > mitochondrial Hsp70 chaperone system > nucleotide exchange factor (MGE) (2):
Seita.6G116700 Seita.2G161600

Identifier: 19.1.3
Parent bin: Protein homeostasis > protein quality control
Child terms with annotated genes: Protein homeostasis > protein quality control > mitochondrial Hsp70 chaperone system > chaperone (mtHsc70) (3); Protein homeostasis > protein quality control > mitochondrial Hsp70 chaperone system > co-chaperone (Hsp40) (3); Protein homeostasis > protein quality control > mitochondrial Hsp70 chaperone system > nucleotide exchange factor (MGE) (2)
